Pathway: Two-component system - Helicobacter hepaticus
KEGG pathway hhe02020
Organism: Helicobacter hepaticus (Prokaryotes > Bacteria > Campylobacterota > Helicobacter)
Derived from the reference map by orthology, which does not show that the pathway is active here.
Class: Environmental Information Processing > Signal transduction

## Interactions and regulation (reference wiring, genes placed by orthology)
  Key: -> activation, -| inhibition, => induced expression, =| repressed expression, --- binding, -+- dissociation, ..> indirect effect, -/- lost interaction, ... state change.
  Acetoacetate is linked to HH_0140 [atoS] (relation type not given)
  the complex of cheA + HH_0513 [mcp]/HH_1155 [mcp]/HH_1310 [mcp] + cheW -> cheY; cheB; cheV_2/HH_0671 [cheV]/HH_0819 [cheV] (phosphorylation)
  cheB -| HH_0513 [mcp]/HH_1155 [mcp]/HH_1310 [mcp] (demethylation)
  cheR -> HH_0513 [mcp]/HH_1155 [mcp]/HH_1310 [mcp] (methylation)

## Genes
  fixN (HH_1256): cb-type cytochrome C oxidase subunit I [K00404; EC 7.1.1.9]
  fixO (HH_1257): cytochrome c oxidase cbb3-type subunit II [K00405]
  fixP (HH_1259): cytochrome c oxidase cbb3-type subunit III [K00406]
  fixQ (HH_1258): cytochrome c oxidase cbb3-type subunit IV [K00407]
  HH_1007: ubiquinol cytochrome C oxidoreductase [K00411; EC 7.1.1.8]
  HH_1006: ubiquinol-cytochrome c reductase cytochrome b subunit [K00412]
  HH_1005: ubiquinol-cytochrome c reductase cytochrome c1 subunit [K00413]
  cydA (HH_1103): cytochrome bd quinol oxidase [K00425; EC 7.1.1.7]
  cydB (HH_1102): cytochrome bd quinol oxidase [K00426; EC 7.1.1.7]
  cheR (HH_0455): chemotaxis protein methyltransferase CheR [K00575; EC 2.1.1.80]
  HH_0082: UDP-N-acetylglucosamine 2-epimerase [K01791; EC 5.1.3.14]
  glnA (HH_0560): glutamine synthase [K01915; EC 6.3.1.2]
  dnaA (HH_1110): chromosomal replication initiator protein [K02313]
  fliA (HH_1146): RNA polymerase sigma 28 factor [K02405]
  flaA_1 (HH_1364): flagellin [K02406]
  flaA_2 (HH_1653): flagellin [K02406]
  flaB (HH_1796): flagellin [K02406]
  motA (HH_0501): chemotaxis protein MotA [K02556]
  rpoN (HH_1074): RNA polymerase sigma 54 factor [K03092]
  HH_0513: conserved hypothetical protein [K03406]
  HH_1155: conserved hypothetical protein [K03406]
  HH_1310: methyl-accepting chemotaxis protein [K03406]
  cheA (HH_0672): chemotaxis protein histidine kinase CheA [K03407; EC 2.7.13.3]
  cheW (HH_0673): purine-binding chemotaxis protein CheW [K03408]
  cheB (HH_0456): chemotaxis protein methylesterase CheB [K03412; EC 3.1.1.61, 3.5.1.44]
  cheY (HH_0825): two-component system, chemotaxis family, chemotaxis protein CheY [K03413]
  HH_0671: two-component system, chemotaxis family, chemotaxis protein CheV [K03415]
  HH_0819: two-component system, chemotaxis family, chemotaxis protein CheV [K03415]
  cheV_2 (HH_1802): two-component system, chemotaxis family, chemotaxis protein CheV [K03415]
  HH_0123: carbon storage regulator [K03563]
  hyaC (HH_0058): Ni/Fe-hydrogenase 1 B-type cytochrome subunit [K03620]
  htrA (HH_0454): serine protease [K04771; EC 3.4.21.107]
  HH_0140: two component system sensor kinase protein [K07710; EC 2.7.13.3]
  dcuA (HH_0379): anaerobic C4-dicarboxylate transporter DcuB [K07792]
  HH_1479: formate dehydrogenase-N, gamma subunit [K08350]
  HH_1855: conserved hypothetical protein [K08641; EC 3.4.13.22]
  HH_1517: cytochrome c [K08738]
  HH_1868: TRAP-type transport system periplasmic protein [K11688]
  HH_1869: TRAP-type transport system small permease protein [K11689]
  HH_1870: TRAP-type transport system large permease protein [K11690]
  HH_0224: conserved hypothetical protein [K12340]
  HH_1763: putative phosphotyrosine protein phosphatase [K25307; EC 3.1.3.48]
